A KEGG organism pathway
Organism: Fusobacterium watanabei (Prokaryotes > Bacteria > Fusobacteriota > Fusobacterium)
Genes are placed on KEGG's reference pathway by orthology. The organism may not use every step.
Only part of this genome's gene assignments is listed here.

## Genes
ligA (CCUG74246_01605): DNA ligase (NAD+) [K01972; EC 6.5.1.2]
dnaE (CCUG74246_00055): DNA polymerase III subunit alpha [K02337; EC 2.7.7.7]
dnaX (CCUG74246_03370): DNA polymerase III subunit delta' [K02341; EC 2.7.7.7]
dnaX (CCUG74246_00730): DNA polymerase III subunit gamma/tau [K02343; EC 2.7.7.7]
mutS (CCUG74246_06445): DNA mismatch repair protein MutS [K03555]
mutL (CCUG74246_09030): DNA mismatch repair protein MutL [K03572]
xseA (CCUG74246_08785): exodeoxyribonuclease VII large subunit [K03601; EC 3.1.11.6]
xseB (CCUG74246_04995): exodeoxyribonuclease VII small subunit [K03602; EC 3.1.11.6]
mutS2 (CCUG74246_00905): DNA mismatch repair protein MutS2 [K07456]
mutS2 (CCUG74246_03345): DNA mismatch repair protein MutS2 [K07456]
recJ (CCUG74246_05195): single-stranded-DNA-specific exonuclease RecJ [K07462; EC 3.1.-.-]

Name of this pathway: Mismatch repair - Fusobacterium watanabei
KEGG pathway fwt03430
Class: Genetic Information Processing > Replication and repair

DNA mismatch repair (MMR) is a highly conserved biological pathway that plays a key role in maintaining genomic stability. MMR corrects DNA mismatches generated during DNA replication, thereby preventing mutations from becoming permanent in dividing cells. MMR also suppresses homologous recombination and was recently shown to play a role in DNA damage signaling. Defects in MMR are associated with genome-wide instability, predisposition to certain types of cancer including HNPCC, resistance to certain chemotherapeutic agents, and abnormalities in meiosis and sterility in mammalian systems. The Escherichia coli MMR pathway has been extensively studied and is well characterized. In E. coli, the mismatch-activated MutS-MutL-ATP complex licenses MutH to incise the nearest unmethylated GATC sequence. UvrD and an exonuclease generate a gap. This gap is filled by pol III and DNA ligase. The GATC sites are then methylated by Dam. Several human MMR proteins have been identified based on their homology to E. coli MMR proteins. These include human homologs of MutS and MutL. Although E. coli MutS and MutL proteins are homodimers, human MutS and MutL homologs are heterodimers. The role of hemimethylated dGATC sites as a signal for strand discrimination is not conserved from E. coli to human. Human MMR is presumed to be nick-directed in vivo, and is thought to discriminate daughter and template strands using a strand-specific nick.
